A KEGG organism pathway
Organism: Polaromonas sp. JS666 (Prokaryotes > Bacteria > Betaproteobacteria > Polaromonas)
Projected from a reference pathway through KEGG orthologs, so not all of it need apply to this organism.

Reaction sequence 1 (genes listed for only part of it)
Step 1: trans-Cinnamate => cis-3-(3-Carboxyethenyl)-3,5-cyclohexadiene-1,2-diol. trans-Cinnamate + Oxygen + NADH + H+ <=> cis-3-(3-Carboxyethenyl)-3,5-cyclohexadiene-1,2-diol + NAD+ (R06783, EC 1.14.12.19). Catalysed by 3-phenylpropionate/trans-cinnamate dioxygenase ferredoxin reductase component: Bpro_5151, Bpro_5300; 3-phenylpropionate/trans-cinnamate dioxygenase ferredoxin component: Bpro_4275.
Step 2: cis-3-(3-Carboxyethenyl)-3,5-cyclohexadiene-1,2-diol => trans-2,3-Dihydroxycinnamate. Reaction R06785. No gene is listed for this step.
Step 3: From the substrate of step 1: trans-Cinnamate => trans-3-Hydroxycinnamate. Reaction R06781. No gene is listed for this step.
Step 4: trans-3-Hydroxycinnamate => trans-2,3-Dihydroxycinnamate. trans-3-Hydroxycinnamate + Oxygen + NADH + H+ <=> trans-2,3-Dihydroxycinnamate + H2O + NAD+ (R06787, EC 1.14.13.127). Catalysed by 3-(3-hydroxy-phenyl)propionate hydroxylase: Bpro_3000, Bpro_3718, Bpro_4535.
Step 5: trans-2,3-Dihydroxycinnamate => 2-Hydroxy-6-ketononatrienedioate. Reaction R06788. No gene is listed for this step.
Step 6: 2-Hydroxy-6-ketononatrienedioate => 2-Hydroxy-2,4-pentadienoate. Reaction R06789. No gene is listed for this step.
Step 7: 2-Hydroxy-2,4-pentadienoate => 4-Hydroxy-2-oxopentanoate. 2-Hydroxy-2,4-pentadienoate + H2O <=> 4-Hydroxy-2-oxopentanoate (R02601, EC 4.2.1.80). Catalysed by 2-keto-4-pentenoate hydratase: Bpro_5134.
Step 8: 4-Hydroxy-2-oxopentanoate => Acetaldehyde. Acetaldehyde + Pyruvate <=> 4-Hydroxy-2-oxopentanoate (R00750, EC 4.1.3.39). Catalysed by 4-hydroxy 2-oxovalerate aldolase: Bpro_5136.
Step 9: Acetaldehyde <=> Acetyl-CoA. Acetaldehyde + CoA + NAD+ <=> Acetyl-CoA + NADH + H+ (R00228, EC 1.2.1.10). Catalysed by acetaldehyde dehydrogenase: Bpro_5135.

Further reactions
* 2-(1,2-Epoxy-1,2-dihydrophenyl)acetyl-CoA <=> 2-Oxepin-2(3H)-ylideneacetyl-CoA (R09837, EC 5.3.3.18). Catalysed by 2-(1,2-epoxy-1,2-dihydrophenyl)acetyl-CoA isomerase: Bpro_3834.
* 3-Oxo-5,6-dehydrosuberyl-CoA => 5-Carboxy-2-pentenoyl-CoA. 3-Oxo-5,6-dehydrosuberyl-CoA + CoA <=> 5-Carboxy-2-pentenoyl-CoA + Acetyl-CoA (R09839, EC 2.3.1.223). Catalysed by 2-(1,2-epoxy-1,2-dihydrophenyl)acetyl-CoA isomerase: Bpro_3834.
* 5-Carboxy-2-pentenoyl-CoA => (3S)-3-Hydroxyadipyl-CoA. 5-Carboxy-2-pentenoyl-CoA + H2O <=> (3S)-3-Hydroxyadipyl-CoA (R06942, EC 4.2.1.17). Catalysed by enoyl-CoA hydratase: Bpro_1122.
* (3S)-3-Hydroxyadipyl-CoA => 3-Oxoadipyl-CoA. (3S)-3-Hydroxyadipyl-CoA + NAD+ <=> 3-Oxoadipyl-CoA + NADH + H+ (R06941, EC 1.1.1.157). Catalysed by 3-hydroxybutyryl-CoA dehydrogenase: Bpro_1632, Bpro_2957.
* 3-(3-Hydroxyphenyl)propanoic acid => 3-(2,3-Dihydroxyphenyl)propanoate. 3-(3-Hydroxyphenyl)propanoic acid + Oxygen + NADH + H+ <=> 3-(2,3-Dihydroxyphenyl)propanoate + H2O + NAD+ (R06786, EC 1.14.13.127). Catalysed by 3-(3-hydroxy-phenyl)propionate hydroxylase: Bpro_3000, Bpro_3718, Bpro_4535.
* Phenylpropanoate => cis-3-(Carboxy-ethyl)-3,5-cyclo-hexadiene-1,2-diol. Phenylpropanoate + Oxygen + NADH + H+ <=> cis-3-(Carboxy-ethyl)-3,5-cyclo-hexadiene-1,2-diol + NAD+ (R06782, EC 1.14.12.19). Catalysed by 3-phenylpropionate/trans-cinnamate dioxygenase ferredoxin reductase component: Bpro_5151, Bpro_5300; 3-phenylpropionate/trans-cinnamate dioxygenase ferredoxin component: Bpro_4275.
* Phenyllactate <=> Phenylpyruvate. Phenyllactate + NAD+ <=> Phenylpyruvate + NADH + H+ (R01370, EC 1.1.1.237). Catalysed by hydroxycarboxylate dehydrogenase B: Bpro_3968.
* Phenylpyruvate <=> L-Phenylalanine. L-Phenylalanine + 2-Oxoglutarate <=> Phenylpyruvate + L-Glutamate (R00694, EC 2.6.1.57, 2.6.1.9). Catalysed by histidinol-phosphate aminotransferase: Bpro_0805, Bpro_1696, Bpro_2761; aromatic-amino-acid transaminase: Bpro_2175.
* D-Phenylalanine => Phenylpyruvate. D-Phenylalanine + H2O + Quinone <=> Phenylpyruvate + Ammonia + Hydroquinone (R01374, EC 1.4.5.1). Catalysed by D-amino-acid dehydrogenase: Bpro_0148, Bpro_1385, Bpro_1999, Bpro_2697, Bpro_4194.
* Phenylpyruvate => 2-Hydroxyphenylacetate. Phenylpyruvate + Oxygen <=> 2-Hydroxyphenylacetate + CO2 (R01372, EC 1.13.11.27). Catalysed by 4-hydroxyphenylpyruvate dioxygenase: Bpro_1853, Bpro_4213.
* D-Phenylalanine <=> Phenylpyruvate. D-Phenylalanine + 2-Oxoglutarate <=> Phenylpyruvate + D-Glutamate (R01582, EC 2.6.1.21). Catalysed by D-alanine transaminase: Bpro_0317.
* 2-Phenylacetamide => Phenylacetic acid. 2-Phenylacetamide + H2O <=> Phenylacetic acid + Ammonia (R02540, EC 3.5.1.4). Catalysed by amidase: Bpro_0385, Bpro_0413, Bpro_0571, Bpro_1465, Bpro_3826.
* L-Phenylalanine => 2-Phenylacetamide. L-Phenylalanine + Oxygen <=> 2-Phenylacetamide + CO2 (R00698, EC 1.11.1.21). Catalysed by catalase-peroxidase: Bpro_0678.
* L-Phenylalanine => L-Tyrosine. Tetrahydrobiopterin + L-Phenylalanine + Oxygen <=> Dihydrobiopterin + L-Tyrosine + H2O (R01795, EC 1.14.16.1). Catalysed by phenylalanine-4-hydroxylase: Bpro_0168, Bpro_4215.
* Phenyllactate <=> Phenylpyruvate. Phenyllactate + NADP+ <=> Phenylpyruvate + NADPH + H+ (R01371, EC 1.1.1.237). Catalysed by hydroxycarboxylate dehydrogenase B: Bpro_3968.

Compounds on the reference map, across all species
Pyruvate; Acetyl-CoA; Succinate; L-Phenylalanine; L-Tyrosine; Acetaldehyde; Succinyl-CoA; Fumarate; Phenylpyruvate; trans-Cinnamate; Benzoyl-CoA; Phenylacetyl-CoA; 2-Hydroxy-2,4-pentadienoate; Phenylacetaldehyde; 4-Hydroxyphenylacetate; 3-(2-Hydroxyphenyl)propanoate; trans-2-Hydroxycinnamate; alpha-Oxo-benzeneacetic acid; 3-Oxoadipyl-CoA; D-Phenylalanine; 2-Phenylacetamide; 2-Hydroxy-3-phenylpropenoate; N-Acetyl-L-phenylalanine; 4-Hydroxy-2-oxopentanoate; 3-(2,3-Dihydroxyphenyl)propanoate; Phenylacetylglutamine; 2-Hydroxy-6-oxonona-2,4-diene-1,9-dioate; Phenethylamine; 3-Hydroxyphenylacetate; Phenylacetylglycine; Phenyllactate; Phenylpropanoate; 2-Hydroxyphenylacetate; Phenylethyl alcohol; 2,6-Dihydroxyphenylacetate; Phenylacetic acid; 3-(3-Hydroxyphenyl)propanoic acid; cis-3-(Carboxy-ethyl)-3,5-cyclo-hexadiene-1,2-diol; trans-3-Hydroxycinnamate; cis-3-(3-Carboxyethenyl)-3,5-cyclohexadiene-1,2-diol; trans-2,3-Dihydroxycinnamate; 2-Hydroxy-6-ketononatrienedioate; 5-Carboxy-2-pentenoyl-CoA; (3S)-3-Hydroxyadipyl-CoA; Phenylglyoxylyl-CoA; 3-Oxo-5,6-dehydrosuberyl-CoA; 3-Oxo-5,6-dehydrosuberyl-CoA semialdehyde; 2-Oxepin-2(3H)-ylideneacetyl-CoA; 2-(1,2-Epoxy-1,2-dihydrophenyl)acetyl-CoA; Polyporic acid; Ascocorynin

Name of this pathway: Phenylalanine metabolism - Polaromonas sp. JS666
KEGG pathway pol00360
Class: Metabolism > Amino acid metabolism

Related pathways
* Glycolysis / Gluconeogenesis; Citrate cycle (TCA cycle); Tyrosine metabolism; Benzoate degradation; Phenylalanine, tyrosine and tryptophan biosynthesis; Styrene degradation
